Pentose phosphate pathway in Veillonella nakazawae
Subsystem of 2682456.3 (emmamglass/ProbioticsAndWomensHealth), a genome-scale metabolic model of Veillonella nakazawae. It holds 13 reactions and 18 genes.
The model file names no subsystems; reactions are grouped by the subsystem or pathway that their identifiers have in BiGG, VMH, KEGG or MetaCyc, so a group may be only a fragment of its pathway.
Gene identifiers with a prefix, such as salx:SALLE_v1c03860, appear to be sequence matches in KEGG and can belong to other species.

reaction | equation | compartment | EC | gene rule | PMID
Phosphoglucomutase | Ribose 1-phosphate <=> alpha-D-Ribose 5-phosphate | cytosol | 5.4.2.2, 5.4.2.7 | salx:SALLE_v1c03860 or vdn:NCTC11831_01176 or vdn:NCTC11831_01672 | -
Transketolase | D-Xylulose5-phosphate + alpha-D-Ribose 5-phosphate <=> Sedoheptulose7-phosphate + Glyceraldehyde3-phosphate | cytosol | 2.2.1.1 | vdn:NCTC11831_01145 or vdn:NCTC11831_01146 | -
2-Deoxy-D-Ribose-5-Phosphate Acetaldehyde-Lyase (D-Glyceraldehyde-3-Phosphate-Forming) | deoxyribose-5-phosphate <=> Acetaldehyde + Glyceraldehyde3-phosphate | cytosol | 4.1.2.4 | vdn:NCTC11831_00390 | -
D-Fructose 6-phosphate:D-glyceraldehyde-3-phosphate glycolaldehyde transferase | D-Xylulose5-phosphate + D-Erythrose4-phosphate <=> Glyceraldehyde3-phosphate + 6-O-phosphonato-beta-D-fructofuranose | cytosol | 2.2.1.1 | vdn:NCTC11831_01145 or vdn:NCTC11831_01146 | -
Transaldolase | Glyceraldehyde3-phosphate + Sedoheptulose7-phosphate <=> D-fructose-6-phosphate + D-Erythrose4-phosphate | cytosol | 2.2.1.2 | vdn:NCTC11831_01425 | -
2-Deoxy-D-ribose 1-phosphate 1,5-phosphomutase | deoxyribose-1-phosphate <=> deoxyribose-5-phosphate | cytosol | 5.4.2.7 | vdn:NCTC11831_01176 | -
Deoxyribokinase | ADP + H+ + deoxyribose-5-phosphate <=> Thyminose + ATP | cytosol | 2.7.1.15 | vdn:NCTC11831_00109 or gim:F1728_10475 | -
6-Phosphogluconolactonase | 6-phospho-D-glucono-1-5-lactone + H2O <=> H+ + 6-Phospho-D-gluconate | cytosol | 3.1.1.31 | vdn:NCTC11831_01554 | -
Phosphogluconate Dehydrogenase (Decarboxylating) | 6-Phospho-D-gluconate + NADP <=> D-Ribulose5-phosphate + NADPH + CO2 | cytosol | 1.1.1.351, 1.1.1.44 | snu:SPNA45_01674 or mkr:MKOR_00050 | -
5-phosphoribose isomerase | ribose-5-phosphate <=> D-Ribulose5-phosphate | cytosol | 5.3.1.6 | tmt:Tmath_0186 or pcay:FRD00_24375 or vdn:NCTC11831_00799 or vat:B7L28_05100 | -
Erythrose-4-Phosphate Epimerase | D-Ribulose5-phosphate <=> D-Xylulose5-phosphate | cytosol | 5.1.3.1 | vdn:NCTC11831_01090 | -
Ribokinase | D-Ribose + ATP <=> ADP + H+ + ribose-5-phosphate | cytosol | 2.7.1.15 | vdn:NCTC11831_00109 or gim:F1728_10475 | -
5-phosphoribose pyrophosphorylase | ATP + ribose-5-phosphate <=> AMP + H+ + PRPP | cytosol | 2.7.6.1 | vdn:NCTC11831_01330 | -